MapMan bin: Nucleotide metabolism > purines > salvage pathway > adenosine kinase
Species: Oryza alta
Database: MapMan bin assignment (PLAZA 5.0)
Identifier: 6.1.3.3
Parent bin: Nucleotide metabolism > purines > salvage pathway

Genes assigned to this bin (4):
GWHGAZTO071260 GWHGAZTO030498 GWHGAZTO019588 GWHGAZTO080155
